Organism: Bordetella trematum. Proteins placed by automatic annotation (unreviewed entries).

Sub-pathway: FAD from FMN
Step 1 of 1: FAD synthase (EC 2.7.7.2); riboflavin kinase (EC 2.7.1.26). Genes: ribF (SAMEA3906487_02751, A0A157SLM3)
  FMN + ATP + H(+) = FAD + diphosphate [RHEA:17237]
  riboflavin + ATP = FMN + ADP + H(+) [RHEA:14357]

Pathway: FAD biosynthesis (cofactor biosynthesis) in Bordetella trematum.
